Pathway: Dorso-ventral axis formation - Ceratitis capitata (Mediterranean fruit fly)
KEGG pathway ccat04320
Organism: Ceratitis capitata (Mediterranean fruit fly) (Eukaryotes > Animals > Insects > Diptera)
Genes are placed on KEGG's reference pathway by orthology. The organism may not use every step.
Only part of this genome's gene assignments is listed here.
Class: Organismal Systems > Development and regeneration

Interactions and regulation (reference wiring, genes placed by orthology):
aos inhibits Egfr.
Egfr activates drk.
101451008 [RHO] acts indirectly on Egfr.
Sos binds drk.
Ras85D binds drk.
Ras85D activates 101451783 [BRAF].
101451783 [BRAF] phosphorylates Dsor1.
Dsor1 phosphorylates rl.
rl phosphorylates pnt.
rl inhibits aop and Cf2.
pnt inhibits br.
101455154 [BRU] represses expression of 101461848 [GRK].
101461848 [GRK] changes state to 101461848 [GRK].
101461848 [GRK] activates Egfr.
The complex of spir + capu activates fs(1)K10.
fs(1)K10 acts indirectly on sqd.
orb induces expression of 101461848 [GRK].

Genes:
spir (101457753): spire [K02098]
aos (101455980): protein giant-lens (argos) [K02104]
aub (101448477): protein aubergine [K02156]
101449021: protein argonaute-3 [K02156]
piwi (101458054): protein piwi [K02156]
br (101456981): broad-complex core protein isoforms 1/2/3/4/5 isoform X3 [K02174]
101462189: beta-1,3-galactosyltransferase brn [K02175; EC 2.4.1.62, 2.4.1.-]
101455154: CUGBP Elav-like family member 2 [K02177]
capu (101458912): formin 2 [K02184]
Cf2 (101456085): chorion transcription factor Cf2 isoform X1 [K02215]
enc (101448918): a component of the cytoplasm (encore) [K02360]
101461848: protein gurken [K02447]
fs(1)K10 (101449988): DNA-binding protein K10 [K02524]
N (101457046): Notch 1 [K02599]
orb (101461567): cytoplasmic polyadenylation element-binding protein [K02602]
pnt (101461215): ETS-like protein pointed isoform X1 [K02678]
Sos (101453891): son of sevenless [K03099]
sqd (101451889): RNA-binding protein squid isoform X1 [K03102]
aop (101461771): ets DNA-binding protein pokkuri [K03211]
Egfr (101448716): epidermal growth factor receptor [K04361; EC 2.7.10.1]
drk (101449381): protein enhancer of sevenless 2B isoform X1 [K04364]
101451783: raf homolog serine\/threonine-protein kinase phl isoform X1 [K04365; EC 2.7.11.1]
Dsor1 (101451721): dual specificity mitogen-activated protein kinase kinase dSOR1 isoform X1 [K04368; EC 2.7.12.2]
rl (101461903): mitogen-activated protein kinase ERK-A [K04371; EC 2.7.11.24]
Ras85D (101457127): ras-like protein 1 [K07827]
101451008: protein rhomboid [K23461; EC 3.4.21.105]
